L-threonine degradation via oxydo-reductase pathway in Flavobacterium defluvii

Class: Amino-acid degradation. Proteins placed by automatic annotation (unreviewed entries).

Sub-pathway: glycine from L-threonine
Step 2 of 2: glycine C-acetyltransferase (EC 2.3.1.29). Genes: kbl (SAMN05443663_103386, A0A1M5LJU1)
  glycine + acetyl-CoA = (2S)-2-amino-3-oxobutanoate + CoA [RHEA:20736]
